Photosynthesis > photophosphorylation > chlororespiration > NADH dehydrogenase-like (NDH) complex > subcomplex B > component PnsB3/NDF4
Beta vulgaris, MapMan bin assignment (PLAZA 5.0)

Identifier: 1.1.8.1.3.3
Parent bin: Photosynthesis > photophosphorylation > chlororespiration > NADH dehydrogenase-like (NDH) complex > subcomplex B

Genes assigned to this bin (1):
- EL10Ac9g22045
